Glycolysis in Baudoinia panamericana UAMH 10762

Class: Carbohydrate degradation. Proteins placed by automatic annotation (unreviewed entries).

Sub-pathway: D-glyceraldehyde 3-phosphate and glycerone phosphate from D-glucose
Step 1 of 4: hexokinase (EC 2.7.1.1); glucokinase (EC 2.7.1.2). Genes: BAUCODRAFT_542085 (M2LMB3)
  D-glucose + ATP = D-glucose 6-phosphate + ADP + H(+) [RHEA:17825]
  a D-hexose + ATP = a D-hexose 6-phosphate + ADP + H(+) [RHEA:22740]
  D-fructose + ATP = D-fructose 6-phosphate + ADP + H(+) [RHEA:16125]
Step 1 of 4: hexokinase (EC 2.7.1.1). Genes: BAUCODRAFT_148846 (M2MWV7)
  a D-hexose + ATP = a D-hexose 6-phosphate + ADP + H(+) [RHEA:22740]
  D-fructose + ATP = D-fructose 6-phosphate + ADP + H(+) [RHEA:16125]
Step 2 of 4: glucose-6-phosphate isomerase (EC 5.3.1.9). Genes: pgi (BAUCODRAFT_243737, M2LH95)
  alpha-D-glucose 6-phosphate = beta-D-fructose 6-phosphate [RHEA:11816]
Step 3 of 4: 6-phosphofructokinase (EC 2.7.1.11). Genes: BAUCODRAFT_257650 (M2MMN2)
  beta-D-fructose 6-phosphate + ATP = beta-D-fructose 1,6-bisphosphate + ADP + H(+) [RHEA:16109]
Step 4 of 4: fructose-bisphosphate aldolase (EC 4.1.2.13). Genes: BAUCODRAFT_66832 (M2N1F2), BAUCODRAFT_32415 (M2N350), BAUCODRAFT_135756 (M2NNF0)
  beta-D-fructose 1,6-bisphosphate = D-glyceraldehyde 3-phosphate + dihydroxyacetone phosphate [RHEA:14729]

Sub-pathway: D-glyceraldehyde 3-phosphate from glycerone phosphate
Step 1 of 1: triose-phosphate isomerase (EC 5.3.1.1). Genes: BAUCODRAFT_76279 (M2N2X3), BAUCODRAFT_410219 (M2NFH4)
  D-glyceraldehyde 3-phosphate = dihydroxyacetone phosphate [RHEA:18585]

Sub-pathway: pyruvate from D-glyceraldehyde 3-phosphate
Step 1 of 5: glyceraldehyde-3-phosphate dehydrogenase (phosphorylating) (EC 1.2.1.12); glyceraldehyde-3-phosphate dehydrogenase (NAD(P)(+)) (phosphorylating) (EC 1.2.1.59). Genes: BAUCODRAFT_148273 (M2LQK1)
  D-glyceraldehyde 3-phosphate + phosphate + NAD(+) = (2R)-3-phospho-glyceroyl phosphate + NADH + H(+) [RHEA:10300]
Step 3 of 5: phosphoglycerate mutase (2,3-diphosphoglycerate-dependent) (EC 5.4.2.11); phosphoglycerate mutase (2,3-diphosphoglycerate-independent) (EC 5.4.2.12). Genes: BAUCODRAFT_372880 (M2M008)
  (2R)-2-phosphoglycerate = (2R)-3-phosphoglycerate [RHEA:15901]
Step 4 of 5: phosphopyruvate hydratase (EC 4.2.1.11). Genes: BAUCODRAFT_39546 (M2LBV9)
  (2R)-2-phosphoglycerate = phosphoenolpyruvate + H2O [RHEA:10164]
Step 5 of 5: pyruvate kinase (EC 2.7.1.40). Genes: BAUCODRAFT_35687 (M2MD73)
  pyruvate + ATP = phosphoenolpyruvate + ADP + H(+) [RHEA:18157]

Not placed at a step:
Other members. Genes: BAUCODRAFT_37578 (M2LF66), BAUCODRAFT_111176 (M2LJF0)
